RNA biosynthesis > RNA polymerase II-dependent transcription > transcription co-activation > MEDIATOR complex > middle module > component MED10
Glycine max, MapMan bin assignment (PLAZA 5.0)

Identifier: 15.3.4.4.2.4
Parent bin: RNA biosynthesis > RNA polymerase II-dependent transcription > transcription co-activation > MEDIATOR complex > middle module

Genes assigned to this bin (2):
- LOC100797517 (mediator of RNA polymerase II transcription subunit 10b)
- LOC100806084 (mediator of RNA polymerase II transcription subunit 10-like)
